Coenzyme metabolism > FMN/FAD biosynthesis > monofunctional GTP cyclohydrolase II (RibA)
Oryza sativa ssp. japonica, MapMan bin assignment (PLAZA 5.0)

Identifier: 7.10.2
Parent bin: Coenzyme metabolism > FMN/FAD biosynthesis

Genes assigned to this bin (1):
- LOC4339017 (probable monofunctional riboflavin biosynthesis protein RIBA 3, chloroplastic)
